EMBL GEMs Nitrobacter vulgaris Ab1: Cell Envelope Biosynthesis
Organism: Nitrobacter vulgaris Ab1
119 reactions and 55 genes.
The model file names no subsystems; reactions are grouped by the subsystem or pathway that their identifiers have in BiGG, VMH, KEGG or MetaCyc, so a group may be only a fragment of its pathway.

1. 3-oxoacyl-[acyl-carrier-protein] reductase (n-C4:0), EC 1.1.1.100
   Acetoacetyl-ACP + H+ + Nicotinamide adenine dinucleotide phosphate - reduced <-> (3R)-3-Hydroxyacyl-[acyl-carrier protein] + Nicotinamide adenine dinucleotide phosphate  (cytosol)
   Genes: WP_079445680.1 or WP_079445760.1 or WP_079446826.1 or WP_079448159.1 or WP_079448477.1

2. 3-hydroxyacyl-[acyl-carrier-protein] dehydratase (n-C4:0), EC 4.2.1.58
   (3R)-3-Hydroxyacyl-[acyl-carrier protein] -> But-2-enoyl-[acyl-carrier protein] + H2O  (cytosol)
   Genes: WP_079445091.1 or WP_079446285.1 or WP_079446649.1

3. Enoyl-[acyl-carrier-protein] reductase (NADH) (n-C4:0), EC 2.3.1.-
   But-2-enoyl-[acyl-carrier protein] + H+ + Nicotinamide adenine dinucleotide - reduced -> Butyryl-ACP (n-C4:0ACP) + Nicotinamide adenine dinucleotide  (cytosol)
   Genes: WP_079445089.1 or WP_079445862.1

4. 3-oxoacyl-[acyl-carrier-protein] synthase (n-C6:0), EC 2.3.1.86
   Butyryl-ACP (n-C4:0ACP) + H+ + Malonyl-[acyl-carrier protein] -> 3-Oxohexanoyl-[acyl-carrier protein] + Acyl carrier protein + CO2  (cytosol)
   Genes: WP_079445090.1 or WP_079446362.1 or WP_079446825.1

5. 3-oxoacyl-[acyl-carrier-protein] reductase (n-C6:0), EC 2.3.1.86
   3-Oxohexanoyl-[acyl-carrier protein] + H+ + Nicotinamide adenine dinucleotide phosphate - reduced <-> (R)-3-Hydroxyhexanoyl-[acyl-carrier protein] + Nicotinamide adenine dinucleotide phosphate  (cytosol)
   Genes: WP_079445680.1 or WP_079445760.1 or WP_079446826.1 or WP_079448159.1 or WP_079448477.1

6. 3-hydroxyacyl-[acyl-carrier-protein] dehydratase (n-C6:0), EC 4.2.1.59
   (R)-3-Hydroxyhexanoyl-[acyl-carrier protein] -> H2O + Trans-Hex-2-enoyl-[acyl-carrier protein]  (cytosol)
   Genes: WP_079445091.1 or WP_079446285.1 or WP_079446649.1

7. Enoyl-[acyl-carrier-protein] reductase (NADH) (n-C6:0), EC 2.3.1.-
   H+ + Nicotinamide adenine dinucleotide - reduced + Trans-Hex-2-enoyl-[acyl-carrier protein] -> Hexanoyl-ACP (n-C6:0ACP) + Nicotinamide adenine dinucleotide  (cytosol)
   Genes: WP_079445089.1 or WP_079445862.1

8. 3-oxoacyl-[acyl-carrier-protein] synthase (n-C8:0), EC 2.3.1.86
   H+ + Hexanoyl-ACP (n-C6:0ACP) + Malonyl-[acyl-carrier protein] -> 3-Oxooctanoyl-[acyl-carrier protein] + Acyl carrier protein + CO2  (cytosol)
   Genes: WP_079445090.1 or WP_079446362.1 or WP_079446825.1

9. 3-oxoacyl-[acyl-carrier-protein] reductase (n-C8:0), EC 2.3.1.86
   3-Oxooctanoyl-[acyl-carrier protein] + H+ + Nicotinamide adenine dinucleotide phosphate - reduced <-> (R)-3-Hydroxyoctanoyl-[acyl-carrier protein] + Nicotinamide adenine dinucleotide phosphate  (cytosol)
   Genes: WP_079445680.1 or WP_079445760.1 or WP_079446826.1 or WP_079448159.1 or WP_079448477.1

10. 3-hydroxyacyl-[acyl-carrier-protein] dehydratase (n-C8:0), EC 4.2.1.59
   (R)-3-Hydroxyoctanoyl-[acyl-carrier protein] -> H2O + Trans-Oct-2-enoyl-[acyl-carrier protein]  (cytosol)
   Genes: WP_079445091.1 or WP_079446285.1 or WP_079446649.1

11. Enoyl-[acyl-carrier-protein] reductase (NADH) (n-C8:0), EC 2.3.1.-
   H+ + Nicotinamide adenine dinucleotide - reduced + Trans-Oct-2-enoyl-[acyl-carrier protein] -> Nicotinamide adenine dinucleotide + Octanoyl-ACP (n-C8:0ACP)  (cytosol)
   Genes: WP_079445089.1 or WP_079445862.1

12. 3-oxoacyl-[acyl-carrier-protein] synthase (n-C10:0), EC 2.3.1.86
   H+ + Malonyl-[acyl-carrier protein] + Octanoyl-ACP (n-C8:0ACP) -> 3-Oxodecanoyl-[acyl-carrier protein] + Acyl carrier protein + CO2  (cytosol)
   Genes: WP_079445090.1 or WP_079446362.1 or WP_079446825.1

13. 3-oxoacyl-[acyl-carrier-protein] reductase (n-C10:0), EC 2.3.1.86
   3-Oxodecanoyl-[acyl-carrier protein] + H+ + Nicotinamide adenine dinucleotide phosphate - reduced <-> (R)-3-Hydroxydecanoyl-[acyl-carrier protein] + Nicotinamide adenine dinucleotide phosphate  (cytosol)
   Genes: WP_079445680.1 or WP_079445760.1 or WP_079446826.1 or WP_079448159.1 or WP_079448477.1

14. 3-hydroxyacyl-[acyl-carrier-protein] dehydratase (n-C10:0), EC 4.2.1.59
   (R)-3-Hydroxydecanoyl-[acyl-carrier protein] -> H2O + Trans-Dec-2-enoyl-[acyl-carrier protein]  (cytosol)
   Genes: WP_079445091.1 or WP_079446285.1 or WP_079446649.1

15. Enoyl-[acyl-carrier-protein] reductase (NADH) (n-C10:0), EC 2.3.1.-
   H+ + Nicotinamide adenine dinucleotide - reduced + Trans-Dec-2-enoyl-[acyl-carrier protein] -> Decanoyl-ACP (n-C10:0ACP) + Nicotinamide adenine dinucleotide  (cytosol)
   Genes: WP_079445089.1 or WP_079445862.1

16. 3-oxoacyl-[acyl-carrier-protein] synthase (n-C12:0), EC 2.3.1.86
   Decanoyl-ACP (n-C10:0ACP) + H+ + Malonyl-[acyl-carrier protein] -> 3-Oxododecanoyl-[acyl-carrier protein] + Acyl carrier protein + CO2  (cytosol)
   Genes: WP_079445090.1 or WP_079446362.1 or WP_079446825.1

17. 3-oxoacyl-[acyl-carrier-protein] reductase (n-C12:0), EC 2.3.1.86
   3-Oxododecanoyl-[acyl-carrier protein] + H+ + Nicotinamide adenine dinucleotide phosphate - reduced <-> (R)-3-Hydroxydodecanoyl-[acyl-carrier protein] + Nicotinamide adenine dinucleotide phosphate  (cytosol)
   Genes: WP_079445680.1 or WP_079445760.1 or WP_079446826.1 or WP_079448159.1 or WP_079448477.1

18. 3-hydroxyacyl-[acyl-carrier-protein] dehydratase (n-C12:0), EC 4.2.1.59
   (R)-3-Hydroxydodecanoyl-[acyl-carrier protein] -> H2O + Trans-Dodec-2-enoyl-[acyl-carrier protein]  (cytosol)
   Genes: WP_079445091.1 or WP_079446285.1 or WP_079446649.1

19. Enoyl-[acyl-carrier-protein] reductase (NADH) (n-C12:0), EC 2.3.1.-
   H+ + Nicotinamide adenine dinucleotide - reduced + Trans-Dodec-2-enoyl-[acyl-carrier protein] -> Dodecanoyl-ACP (n-C12:0ACP) + Nicotinamide adenine dinucleotide  (cytosol)
   Genes: WP_079445089.1 or WP_079445862.1

20. 3-oxoacyl-[acyl-carrier-protein] synthase (n-C14:0), EC 2.3.1.86
   Dodecanoyl-ACP (n-C12:0ACP) + H+ + Malonyl-[acyl-carrier protein] -> 3-Oxotetradecanoyl-[acyl-carrier protein] + Acyl carrier protein + CO2  (cytosol)
   Genes: WP_079445090.1 or WP_079446362.1 or WP_079446825.1

21. 3-oxoacyl-[acyl-carrier-protein] reductase (n-C14:0), EC 2.3.1.86
   3-Oxotetradecanoyl-[acyl-carrier protein] + H+ + Nicotinamide adenine dinucleotide phosphate - reduced <-> (R)-3-Hydroxytetradecanoyl-[acyl-carrier protein] + Nicotinamide adenine dinucleotide phosphate  (cytosol)
   Genes: WP_079445680.1 or WP_079445760.1 or WP_079446826.1 or WP_079448159.1 or WP_079448477.1

22. 3-hydroxyacyl-[acyl-carrier-protein] dehydratase (n-C14:0), EC 4.2.1.59
   (R)-3-Hydroxytetradecanoyl-[acyl-carrier protein] -> H2O + Trans-Tetradec-2-enoyl-[acyl-carrier protein]  (cytosol)
   Genes: WP_079445091.1 or WP_079446285.1 or WP_079446649.1

23. Enoyl-[acyl-carrier-protein] reductase (NADH) (n-C14:0), EC 2.3.1.-
   H+ + Nicotinamide adenine dinucleotide - reduced + Trans-Tetradec-2-enoyl-[acyl-carrier protein] -> Myristoyl-ACP (n-C14:0ACP) + Nicotinamide adenine dinucleotide  (cytosol)
   Genes: WP_079445089.1 or WP_079445862.1

24. 3-oxoacyl-[acyl-carrier-protein] synthase (n-C16:0), EC 2.3.1.86
   H+ + Malonyl-[acyl-carrier protein] + Myristoyl-ACP (n-C14:0ACP) -> 3-Oxohexadecanoyl-[acyl-carrier protein] + Acyl carrier protein + CO2  (cytosol)
   Genes: WP_079445090.1 or WP_079446362.1 or WP_079446825.1

25. 3-oxoacyl-[acyl-carrier-protein] reductase (n-C16:0), EC 2.3.1.86
   3-Oxohexadecanoyl-[acyl-carrier protein] + H+ + Nicotinamide adenine dinucleotide phosphate - reduced <-> R-3-hydroxypalmitoyl-[acyl-carrier protein] + Nicotinamide adenine dinucleotide phosphate  (cytosol)
   Genes: WP_079445680.1 or WP_079445760.1 or WP_079446826.1 or WP_079448159.1 or WP_079448477.1

26. 3-hydroxyacyl-[acyl-carrier-protein] dehydratase (n-C16:0), EC 4.2.1.59
   R-3-hydroxypalmitoyl-[acyl-carrier protein] -> H2O + Trans-Hexadec-2-enoyl-[acyl-carrier protein]  (cytosol)
   Genes: WP_079445091.1 or WP_079446285.1 or WP_079446649.1

27. Enoyl-[acyl-carrier-protein] reductase (NADH) (n-C16:0), EC 1.3.1.9
   H+ + Nicotinamide adenine dinucleotide - reduced + Trans-Hexadec-2-enoyl-[acyl-carrier protein] -> Nicotinamide adenine dinucleotide + Palmitoyl-ACP (n-C16:0ACP)  (cytosol)
   Genes: WP_079445089.1 or WP_079445862.1

28. 3-oxoacyl-[acyl-carrier-protein] synthase (n-C18:0), EC 2.3.1.41
   H+ + Malonyl-[acyl-carrier protein] + Palmitoyl-ACP (n-C16:0ACP) -> 3-Oxooctadecanoyl-[acyl-carrier protein] + Acyl carrier protein + CO2  (cytosol)
   Genes: WP_079445090.1 or WP_079446362.1 or WP_079446825.1

29. 3-oxoacyl-[acyl-carrier-protein] reductase (n-C18:0), EC 1.1.1.100
   3-Oxooctadecanoyl-[acyl-carrier protein] + H+ + Nicotinamide adenine dinucleotide phosphate - reduced <-> (R)-3-Hydroxyoctadecanoyl-[acyl-carrier protein] + Nicotinamide adenine dinucleotide phosphate  (cytosol)
   Genes: WP_079445680.1 or WP_079445760.1 or WP_079446826.1 or WP_079448159.1 or WP_079448477.1

30. 3-hydroxyacyl-[acyl-carrier-protein] dehydratase (n-C18:0), EC 4.2.1.61
   (R)-3-Hydroxyoctadecanoyl-[acyl-carrier protein] -> H2O + Trans-octadec-2-enoyl-[acyl-carrier protein]  (cytosol)
   Genes: WP_079445091.1 or WP_079446285.1 or WP_079446649.1

31. Enoyl-[acyl-carrier-protein] reductase (NADH) (n-C18:0), EC 1.3.1.9
   H+ + Nicotinamide adenine dinucleotide - reduced + Trans-octadec-2-enoyl-[acyl-carrier protein] -> Nicotinamide adenine dinucleotide + Octadecanoyl-ACP (n-C18:0ACP)  (cytosol)
   Genes: WP_079445089.1 or WP_079445862.1

32. Enoyl-[acyl-carrier-protein] reductase (NADPH) (n-C18:0), EC 1.3.1.10
   H+ + Nicotinamide adenine dinucleotide phosphate - reduced + Trans-octadec-2-enoyl-[acyl-carrier protein] -> Nicotinamide adenine dinucleotide phosphate + Octadecanoyl-ACP (n-C18:0ACP)  (cytosol)
   Genes: WP_079445089.1

33. Acyl-[acyl-carrier-protein] synthetase (n-C14:0), EC 6.2.1.20
   Acyl carrier protein + ATP + Tetradecanoate (n-C14:0) -> AMP + Myristoyl-ACP (n-C14:0ACP) + Diphosphate  (cytosol)
   Genes: WP_079446020.1 or (WP_009799564.1 and WP_079446020.1)

34. Acyl-[acyl-carrier-protein] synthetase  (n-C14:1), EC 6.2.1.20
   Acyl carrier protein + ATP + Tetradecenoate (n-C14:1) -> AMP + Diphosphate + Cis-tetradec-7-enoyl-[acyl-carrier protein] (n-C14:1)  (cytosol)
   Genes: WP_079446020.1 or (WP_009799564.1 and WP_079446020.1)

35. 3-oxoacyl-[acyl-carrier-protein] synthase (n-C16:1), EC 2.3.1.41
   H+ + Malonyl-[acyl-carrier protein] + Cis-tetradec-7-enoyl-[acyl-carrier protein] (n-C14:1) -> 3-oxo-cis-palm-9-eoyl-[acyl-carrier protein] + Acyl carrier protein + CO2  (cytosol)
   Genes: WP_079445090.1 or WP_079446362.1 or WP_079446825.1

36. 3-oxoacyl-[acyl-carrier-protein] reductase (n-C16:1), EC 1.1.1.100
   3-oxo-cis-palm-9-eoyl-[acyl-carrier protein] + H+ + Nicotinamide adenine dinucleotide phosphate - reduced -> (R)-3-hydroxy-cis-palm-9-eoyl-[acyl-carrier protein] + Nicotinamide adenine dinucleotide phosphate  (cytosol)
   Genes: WP_079445680.1 or WP_079445760.1 or WP_079446826.1 or WP_079448159.1 or WP_079448477.1

37. 3-hydroxyacyl-[acyl-carrier-protein] dehydratase (n-C16:1), EC 4.2.1.61
   (R)-3-hydroxy-cis-palm-9-eoyl-[acyl-carrier protein] -> H2O + Trans-3-cis-9-palmitoleoyl-[acyl-carrier protein]  (cytosol)
   Genes: WP_079445091.1 or WP_079446285.1 or WP_079446649.1

38. Enoyl-[acyl-carrier-protein] reductase (NADH) (n-C16:1), EC 1.3.1.9
   H+ + Nicotinamide adenine dinucleotide - reduced + Trans-3-cis-9-palmitoleoyl-[acyl-carrier protein] -> Cis-hexadec-9-enoyl-[acyl-carrier protein] (n-C16:1) + Nicotinamide adenine dinucleotide  (cytosol)
   Genes: WP_079445089.1 or WP_079445862.1

39. 3-oxoacyl-[acyl-carrier-protein] synthase (n-C18:1), EC 2.3.1.179
   H+ + Cis-hexadec-9-enoyl-[acyl-carrier protein] (n-C16:1) + Malonyl-[acyl-carrier protein] -> 3-oxo-cis-vacc-11-enoyl-[acyl-carrier protein] + Acyl carrier protein + CO2  (cytosol)
   Genes: WP_079445090.1 or WP_079446362.1 or WP_079446825.1

40. 3-oxoacyl-[acyl-carrier-protein] reductase (n-C18:1), EC 1.1.1.100
   3-oxo-cis-vacc-11-enoyl-[acyl-carrier protein] + H+ + Nicotinamide adenine dinucleotide phosphate - reduced -> (R)-3-hydroxy-cis-vacc-11-enoyl-[acyl-carrier protein] + Nicotinamide adenine dinucleotide phosphate  (cytosol)
   Genes: WP_079445680.1 or WP_079445760.1 or WP_079446826.1 or WP_079448159.1 or WP_079448477.1

41. 3-hydroxyacyl-[acyl-carrier-protein] dehydratase (n-C18:1), EC 4.2.1.61
   (R)-3-hydroxy-cis-vacc-11-enoyl-[acyl-carrier protein] -> H2O + Trans-3-cis-11-vacceoyl-[acyl-carrier protein]  (cytosol)
   Genes: WP_079445091.1 or WP_079446285.1 or WP_079446649.1

42. Enoyl-[acyl-carrier-protein] reductase (NADH) (n-C18:1), EC 1.3.1.9
   H+ + Nicotinamide adenine dinucleotide - reduced + Trans-3-cis-11-vacceoyl-[acyl-carrier protein] -> Nicotinamide adenine dinucleotide + Cis-octadec-11-enoyl-[acyl-carrier protein] (n-C18:1)  (cytosol)
   Genes: WP_079445089.1 or WP_079445862.1

43. Enoyl-[acyl-carrier-protein] reductase (NADPH) (n-C18:1), EC 1.3.1.10
   H+ + Nicotinamide adenine dinucleotide phosphate - reduced + Trans-3-cis-11-vacceoyl-[acyl-carrier protein] -> Nicotinamide adenine dinucleotide phosphate + Cis-octadec-11-enoyl-[acyl-carrier protein] (n-C18:1)  (cytosol)
   Genes: WP_079445089.1

44. Acyl-[acyl-carrier-protein] synthetase  (n-C16:0), EC 6.2.1.20
   Acyl carrier protein + ATP + Hexadecanoate (n-C16:0) -> AMP + Palmitoyl-ACP (n-C16:0ACP) + Diphosphate  (cytosol)
   Genes: WP_079446020.1 or (WP_009799564.1 and WP_079446020.1)

45. Acyl-[acyl-carrier-protein] synthetase  (n-C16:1)
   Acyl carrier protein + ATP + Hexadecenoate (n-C16:1) -> AMP + Cis-hexadec-9-enoyl-[acyl-carrier protein] (n-C16:1) + Diphosphate  (cytosol)
   Genes: WP_079446020.1 or (WP_009799564.1 and WP_079446020.1)

46. Acyl-[acyl-carrier-protein] synthetase  (n-C18:1)
   Acyl carrier protein + ATP + Octadecenoate (n-C18:1) -> AMP + Cis-octadec-11-enoyl-[acyl-carrier protein] (n-C18:1) + Diphosphate  (cytosol)
   Genes: WP_079446020.1 or (WP_009799564.1 and WP_079446020.1)

47. Acyl-[acyl-carrier-protein] synthetase  (n-C18:0), EC 6.2.1.20
   Acyl carrier protein + ATP + Octadecanoate (n-C18:0) -> AMP + Octadecanoyl-ACP (n-C18:0ACP) + Diphosphate  (cytosol)
   Genes: WP_009799564.1 and WP_079446020.1

48. Acyl-[acyl-carrier-protein] synthetase  (n-C12:0), EC 6.2.1.
   Acyl carrier protein + ATP + Dodecanoate (n-C12:0) -> AMP + Dodecanoyl-ACP (n-C12:0ACP) + Diphosphate  (cytosol)
   Genes: WP_009799564.1 and WP_079446020.1

49. Acyl-[acyl-carrier-protein] synthetase  (n-C10:0), EC 6.2.1.20
   Acyl carrier protein + ATP + Decanoate (n-C10:0) -> AMP + Decanoyl-ACP (n-C10:0ACP) + Diphosphate  (cytosol)
   Genes: WP_009799564.1 and WP_079446020.1

50. Acyl-[acyl-carrier-protein] synthetase  (n-C8:0), EC 6.2.1.
   Acyl carrier protein + ATP + Octanoate (n-C8:0) -> AMP + Octanoyl-ACP (n-C8:0ACP) + Diphosphate  (cytosol)
   Genes: WP_009799564.1 and WP_079446020.1

51. Enoyl-[acyl-carrier-protein] reductase (NADPH) (n-C16:1), EC 1.3.1.10
   H+ + Nicotinamide adenine dinucleotide phosphate - reduced + Trans-3-cis-9-palmitoleoyl-[acyl-carrier protein] -> Cis-hexadec-9-enoyl-[acyl-carrier protein] (n-C16:1) + Nicotinamide adenine dinucleotide phosphate  (cytosol)
   Genes: WP_079445089.1

52. Enoyl-[acyl-carrier-protein] reductase (NADPH) (n-C16:0), EC 1.3.1.10
   H+ + Nicotinamide adenine dinucleotide phosphate - reduced + Trans-Hexadec-2-enoyl-[acyl-carrier protein] -> Nicotinamide adenine dinucleotide phosphate + Palmitoyl-ACP (n-C16:0ACP)  (cytosol)
   Genes: WP_079445089.1

53. Enoyl-[acyl-carrier-protein] reductase (NADPH) (n-C14:0), EC 2.3.1.86
   H+ + Nicotinamide adenine dinucleotide phosphate - reduced + Trans-Tetradec-2-enoyl-[acyl-carrier protein] -> Myristoyl-ACP (n-C14:0ACP) + Nicotinamide adenine dinucleotide phosphate  (cytosol)
   Genes: WP_079445089.1

54. Enoyl-[acyl-carrier-protein] reductase (NADPH) (n-C12:0), EC 2.3.1.86
   H+ + Nicotinamide adenine dinucleotide phosphate - reduced + Trans-Dodec-2-enoyl-[acyl-carrier protein] -> Dodecanoyl-ACP (n-C12:0ACP) + Nicotinamide adenine dinucleotide phosphate  (cytosol)
   Genes: WP_079445089.1

55. Enoyl-[acyl-carrier-protein] reductase (NADPH) (n-C10:0), EC 2.3.1.86
   H+ + Nicotinamide adenine dinucleotide phosphate - reduced + Trans-Dec-2-enoyl-[acyl-carrier protein] -> Decanoyl-ACP (n-C10:0ACP) + Nicotinamide adenine dinucleotide phosphate  (cytosol)
   Genes: WP_079445089.1

56. Trans-2-decenoyl-ACP isomerase
   Trans-Dec-2-enoyl-[acyl-carrier protein] <-> Cis-dec-3-enoyl-[acyl-carrier protein] (n-C10:1)  (cytosol)
   Genes: WP_079445091.1 or WP_079446649.1

57. 3-oxoacyl-[acyl-carrier-protein] synthase (n-C12:1), EC 2.3.1.41
   Cis-dec-3-enoyl-[acyl-carrier protein] (n-C10:1) + H+ + Malonyl-[acyl-carrier protein] -> 3-oxo-cis-dodec-5-enoyl-[acyl-carrier protein] + Acyl carrier protein + CO2  (cytosol)
   Genes: WP_079445090.1 or WP_079446362.1 or WP_079446825.1

58. 3-oxoacyl-[acyl-carrier-protein] reductase (n-C12:1), EC 1.1.1.100
   3-oxo-cis-dodec-5-enoyl-[acyl-carrier protein] + H+ + Nicotinamide adenine dinucleotide phosphate - reduced -> (R)-3-hydroxy-cis-dodec-5-enoyl-[acyl-carrier protein] + Nicotinamide adenine dinucleotide phosphate  (cytosol)
   Genes: WP_079445680.1 or WP_079445760.1 or WP_079446826.1 or WP_079448159.1 or WP_079448477.1

59. 3-hydroxyacyl-[acyl-carrier-protein] dehydratase (n-C12:1), EC 4.2.1.61
   (R)-3-hydroxy-cis-dodec-5-enoyl-[acyl-carrier protein] -> H2O + Trans-3-cis-5-dodecenoyl-[acyl-carrier protein]  (cytosol)
   Genes: WP_079445091.1 or WP_079446285.1 or WP_079446649.1

60. Enoyl-[acyl-carrier-protein] reductase (NADH) (n-C12:1), EC 1.3.1.9
   H+ + Nicotinamide adenine dinucleotide - reduced + Trans-3-cis-5-dodecenoyl-[acyl-carrier protein] -> Cis-dodec-5-enoyl-[acyl-carrier protein] (n-C12:1) + Nicotinamide adenine dinucleotide  (cytosol)
   Genes: WP_079445089.1 or WP_079445862.1

61. 3-oxoacyl-[acyl-carrier-protein] synthase (n-C14:1), EC 2.3.1.41
   Cis-dodec-5-enoyl-[acyl-carrier protein] (n-C12:1) + H+ + Malonyl-[acyl-carrier protein] -> 3-oxo-cis-myristol-7-eoyl-[acyl-carrier protein] + Acyl carrier protein + CO2  (cytosol)
   Genes: WP_079445090.1 or WP_079446362.1 or WP_079446825.1

62. 3-oxoacyl-[acyl-carrier-protein] reductase (n-C14:1), EC 1.1.1.100
   3-oxo-cis-myristol-7-eoyl-[acyl-carrier protein] + H+ + Nicotinamide adenine dinucleotide phosphate - reduced -> (R)-3-hydroxy-cis-myristol-7-eoyl-[acyl-carrier protein] + Nicotinamide adenine dinucleotide phosphate  (cytosol)
   Genes: WP_079445680.1 or WP_079445760.1 or WP_079446826.1 or WP_079448159.1 or WP_079448477.1

63. 3-hydroxyacyl-[acyl-carrier-protein] dehydratase (n-C14:1), EC 4.2.1.61
   (R)-3-hydroxy-cis-myristol-7-eoyl-[acyl-carrier protein] -> H2O + Trans-3-cis-7-myristoleoyl-[acyl-carrier protein]  (cytosol)
   Genes: WP_079445091.1 or WP_079446285.1 or WP_079446649.1

64. Enoyl-[acyl-carrier-protein] reductase (NADH) (n-C14:1), EC 1.3.1.9
   H+ + Nicotinamide adenine dinucleotide - reduced + Trans-3-cis-7-myristoleoyl-[acyl-carrier protein] -> Nicotinamide adenine dinucleotide + Cis-tetradec-7-enoyl-[acyl-carrier protein] (n-C14:1)  (cytosol)
   Genes: WP_079445089.1 or WP_079445862.1

65. Enoyl-[acyl-carrier-protein] reductase (NADPH) (n-C14:1), EC 1.3.1.10
   H+ + Nicotinamide adenine dinucleotide phosphate - reduced + Trans-3-cis-7-myristoleoyl-[acyl-carrier protein] -> Nicotinamide adenine dinucleotide phosphate + Cis-tetradec-7-enoyl-[acyl-carrier protein] (n-C14:1)  (cytosol)
   Genes: WP_079445089.1

66. Enoyl-[acyl-carrier-protein] reductase (NADPH) (n-C12:1), EC 1.3.1.10
   H+ + Nicotinamide adenine dinucleotide phosphate - reduced + Trans-3-cis-5-dodecenoyl-[acyl-carrier protein] -> Cis-dodec-5-enoyl-[acyl-carrier protein] (n-C12:1) + Nicotinamide adenine dinucleotide phosphate  (cytosol)
   Genes: WP_079445089.1

67. Enoyl-[acyl-carrier-protein] reductase (NADPH) (n-C8:0), EC 2.3.1.86
   H+ + Nicotinamide adenine dinucleotide phosphate - reduced + Trans-Oct-2-enoyl-[acyl-carrier protein] -> Nicotinamide adenine dinucleotide phosphate + Octanoyl-ACP (n-C8:0ACP)  (cytosol)
   Genes: WP_079445089.1

68. Enoyl-[acyl-carrier-protein] reductase (NADPH) (n-C6:0), EC 2.3.1.86
   H+ + Nicotinamide adenine dinucleotide phosphate - reduced + Trans-Hex-2-enoyl-[acyl-carrier protein] -> Hexanoyl-ACP (n-C6:0ACP) + Nicotinamide adenine dinucleotide phosphate  (cytosol)
   Genes: WP_079445089.1

69. Enoyl-[acyl-carrier-protein] reductase (NADPH) (n-C4:0), EC 2.3.1.86
   But-2-enoyl-[acyl-carrier protein] + H+ + Nicotinamide adenine dinucleotide phosphate - reduced -> Butyryl-ACP (n-C4:0ACP) + Nicotinamide adenine dinucleotide phosphate  (cytosol)
   Genes: WP_079445089.1

70. D-alanine-D-alanine ligase (reversible), EC 6.3.2.4
   2 D-Alanine + ATP <-> ADP + D-Alanyl-D-alanine + H+ + Phosphate  (cytosol)
   Genes: WP_079446110.1

71. UDP-N-acetylmuramoyl-L-alanyl-D-glutamyl-meso-2,6-diaminopimeloyl-D-alanyl-D-alanine synthetase, EC 6.3.2.10
   D-Alanyl-D-alanine + ATP + UDP-N-acetylmuramoyl-L-alanyl-D-gamma-glutamyl-meso-2,6-diaminopimelate -> ADP + H+ + Phosphate + UDP-N-acetylmuramoyl-L-alanyl-D-glutamyl-meso-2,6-diaminopimeloyl-D-alanyl-D-alanine  (cytosol)
   Genes: WP_079446102.1

72. Phospho-N-acetylmuramoyl-pentapeptide-transferase (meso-2,6-diaminopimelate), EC 2.7.8.13
   Undecaprenyl phosphate + UDP-N-acetylmuramoyl-L-alanyl-D-glutamyl-meso-2,6-diaminopimeloyl-D-alanyl-D-alanine -> Undecaprenyl-diphospho-N-acetylmuramoyl-L-alanyl-D-glutamyl-meso-2,6-diaminopimeloyl-D-alanyl-D-alanine + UMP  (cytosol)
   Genes: WP_079446103.1

73. UDP-N-acetylglucosamine-N-acetylmuramyl-(pentapeptide)pyrophosphoryl-undecaprenol N-acetylglucosamine transferase, EC 2.4.1.227
   UDP-N-acetyl-D-glucosamine + Undecaprenyl-diphospho-N-acetylmuramoyl-L-alanyl-D-glutamyl-meso-2,6-diaminopimeloyl-D-alanyl-D-alanine -> H+ + Undecaprenyl-diphospho-N-acetylmuramoyl-(N-acetylglucosamine)-L-ala-D-glu-meso-2,6-diaminopimeloyl-D-ala-D-ala + UDP  (cytosol)
   Genes: WP_079446107.1

74. Fatty-acid-CoA ligase (decanoate transport via vectoral Co-A coupling)
   ATP [cytosol] + Coenzyme A [cytosol] + Decanoate (n-C10:0) [periplasm] + H+ [periplasm] -> AMP [cytosol] + Decanoyl-CoA (n-C10:0CoA) [cytosol] + H+ [cytosol] + Diphosphate [cytosol]
   Genes: WP_079445756.1 or WP_079447034.1 or WP_079448245.1

75. Fatty-acid-CoA thioesterase (decanoate), EC 3.1.2.2
   Decanoyl-CoA (n-C10:0CoA) + H2O -> Coenzyme A + Decanoate (n-C10:0) + H+  (cytosol)
   Genes: WP_079445132.1

76. Fatty-acid-CoA ligase (dodecanoate transport via vectoral Co-A coupling)
   ATP [cytosol] + Coenzyme A [cytosol] + Dodecanoate (n-C12:0) [periplasm] + H+ [periplasm] -> AMP [cytosol] + Dodecanoyl-CoA (n-C12:0CoA) [cytosol] + H+ [cytosol] + Diphosphate [cytosol]
   Genes: WP_079445756.1 or WP_079447034.1 or WP_079448245.1

77. Fatty-acid-CoA thioesterase (dodecanoate), EC 3.1.2.2
   Dodecanoyl-CoA (n-C12:0CoA) + H2O -> Coenzyme A + Dodecanoate (n-C12:0) + H+  (cytosol)
   Genes: WP_079445132.1

78. Fatty-acid-CoA ligase (tetradecanoate transport via vectoral Co-A coupling)
   ATP [cytosol] + Coenzyme A [cytosol] + H+ [periplasm] + Tetradecanoate (n-C14:0) [periplasm] -> AMP [cytosol] + H+ [cytosol] + Diphosphate [cytosol] + Tetradecanoyl-CoA (n-C14:0CoA) [cytosol]
   Genes: WP_079445756.1 or WP_079447034.1 or WP_079448245.1

79. Fatty-acid-CoA thioesterase (tetradecanoate), EC 3.1.2.2
   H2O + Tetradecanoyl-CoA (n-C14:0CoA) -> Coenzyme A + H+ + Tetradecanoate (n-C14:0)  (cytosol)
   Genes: WP_079445132.1 or WP_087881106.1

80. Fatty-acid-CoA ligase (tetradecenoate transport via vectoral Co-A coupling)
   ATP [cytosol] + Coenzyme A [cytosol] + H+ [periplasm] + Tetradecenoate (n-C14:1) [periplasm] -> AMP [cytosol] + H+ [cytosol] + Diphosphate [cytosol] + Tetradecenoyl-CoA (n-C14:1CoA) [cytosol]
   Genes: WP_079445756.1 or WP_079447034.1 or WP_079448245.1

81. Fatty-acid-CoA thioesterase (tetradecenoate)
   H2O + Tetradecenoyl-CoA (n-C14:1CoA) -> Coenzyme A + H+ + Tetradecenoate (n-C14:1)  (cytosol)
   Genes: WP_079445132.1

82. Fatty-acid-CoA ligase (hexadecanoate transport via vectoral Co-A coupling)
   ATP [cytosol] + Coenzyme A [cytosol] + H+ [periplasm] + Hexadecanoate (n-C16:0) [periplasm] -> AMP [cytosol] + H+ [cytosol] + Palmitoyl-CoA (n-C16:0CoA) [cytosol] + Diphosphate [cytosol]
   Genes: WP_079445756.1 or WP_079447034.1 or WP_079448245.1

83. Fatty-acid-CoA thioesterase (hexadecanoate), EC 3.1.2.22
   H2O + Palmitoyl-CoA (n-C16:0CoA) -> Coenzyme A + H+ + Hexadecanoate (n-C16:0)  (cytosol)
   Genes: WP_079445132.1 or WP_087881106.1

84. Fatty-acid-CoA ligase (hexadecenoate transport via vectoral Co-A coupling)
   ATP [cytosol] + Coenzyme A [cytosol] + H+ [periplasm] + Hexadecenoate (n-C16:1) [periplasm] -> AMP [cytosol] + H+ [cytosol] + Hexadecenoyl-CoA (n-C16:1CoA) [cytosol] + Diphosphate [cytosol]
   Genes: WP_079445756.1 or WP_079447034.1 or WP_079448245.1

85. Fatty-acid-CoA thioesterase (hexadecenoate)
   H2O + Hexadecenoyl-CoA (n-C16:1CoA) -> Coenzyme A + H+ + Hexadecenoate (n-C16:1)  (cytosol)
   Genes: WP_079445132.1 or WP_087881106.1

86. Fatty-acid-CoA ligase (octadecanoate transport via vectoral Co-A coupling)
   ATP [cytosol] + Coenzyme A [cytosol] + H+ [periplasm] + Octadecanoate (n-C18:0) [periplasm] -> AMP [cytosol] + H+ [cytosol] + Diphosphate [cytosol] + Stearoyl-CoA (n-C18:0CoA) [cytosol]
   Genes: WP_079445756.1 or WP_079447034.1 or WP_079448245.1

87. Fatty-acid-CoA thioesterase (octadecanoate), EC 3.1.2.2
   H2O + Stearoyl-CoA (n-C18:0CoA) -> Coenzyme A + H+ + Octadecanoate (n-C18:0)  (cytosol)
   Genes: WP_079445132.1

88. Fatty-acid-CoA ligase (octadecenoate transport via vectoral Co-A coupling)
   ATP [cytosol] + Coenzyme A [cytosol] + H+ [periplasm] + Octadecenoate (n-C18:1) [periplasm] -> AMP [cytosol] + H+ [cytosol] + Octadecenoyl-CoA (n-C18:1CoA) [cytosol] + Diphosphate [cytosol]
   Genes: WP_079445756.1 or WP_079447034.1 or WP_079448245.1

89. Fatty-acid-CoA thioesterase (octadecenoate)
   H2O + Octadecenoyl-CoA (n-C18:1CoA) -> Coenzyme A + H+ + Octadecenoate (n-C18:1)  (cytosol)
   Genes: WP_079445132.1

90. Fatty-acid-CoA ligase (hexanoate transport via vectoral Co-A coupling)
   ATP [cytosol] + Coenzyme A [cytosol] + H+ [periplasm] + Hexanoate (n-C6:0) [periplasm] -> AMP [cytosol] + H+ [cytosol] + Hexanoyl-CoA (n-C6:0CoA) [cytosol] + Diphosphate [cytosol]
   Genes: WP_079445756.1 or WP_079447034.1 or WP_079448245.1

91. Fatty-acid-CoA thioesterase (hexanoate)
   H2O + Hexanoyl-CoA (n-C6:0CoA) -> Coenzyme A + H+ + Hexanoate (n-C6:0)  (cytosol)
   Genes: WP_079445132.1

92. Fatty-acid-CoA ligase (octanoate transport via vectoral Co-A coupling)
   ATP [cytosol] + Coenzyme A [cytosol] + H+ [periplasm] + Octanoate (n-C8:0) [periplasm] -> AMP [cytosol] + H+ [cytosol] + Octanoyl-CoA (n-C8:0CoA) [cytosol] + Diphosphate [cytosol]
   Genes: WP_079445756.1 or WP_079447034.1 or WP_079448245.1

93. Fatty-acid-CoA thioesterase (octanoate)
   H2O + Octanoyl-CoA (n-C8:0CoA) -> Coenzyme A + H+ + Octanoate (n-C8:0)  (cytosol)
   Genes: WP_079445132.1

94. Glucosamine-1-phosphate N-acetyltransferase, EC 2.3.1.157
   Acetyl-CoA + D-Glucosamine 1-phosphate -> N-Acetyl-D-glucosamine 1-phosphate + Coenzyme A + H+  (cytosol)
   Genes: WP_079447044.1

95. UDP-N-acetylglucosamine diphosphorylase, EC 2.7.7.23
   N-Acetyl-D-glucosamine 1-phosphate + H+ + UTP -> Diphosphate + UDP-N-acetyl-D-glucosamine  (cytosol)
   Genes: WP_079447044.1

96. UDP-N-acetylglucosamine 1-carboxyvinyltransferase, EC 2.5.1.7
   Phosphoenolpyruvate + UDP-N-acetyl-D-glucosamine -> Phosphate + UDP-N-acetyl-3-O-(1-carboxyvinyl)-D-glucosamine  (cytosol)
   Genes: WP_079445320.1

97. UDP-N-acetylenolpyruvoylglucosamine reductase, EC 1.3.1.98
   H+ + Nicotinamide adenine dinucleotide phosphate - reduced + UDP-N-acetyl-3-O-(1-carboxyvinyl)-D-glucosamine -> Nicotinamide adenine dinucleotide phosphate + UDP-N-acetylmuramate  (cytosol)
   Genes: WP_079446109.1

98. UDP-N-acetylmuramoyl-L-alanine synthetase, EC 6.3.2.8
   L-Alanine + ATP + UDP-N-acetylmuramate -> ADP + H+ + Phosphate + UDP-N-acetylmuramoyl-L-alanine  (cytosol)
   Genes: WP_079446108.1

99. UDP-N-acetylmuramoyl-L-alanyl-D-glutamate synthetase, EC 6.3.2.9
   ATP + D-Glutamate + UDP-N-acetylmuramoyl-L-alanine -> ADP + H+ + Phosphate + UDP-N-acetylmuramoyl-L-alanyl-D-glutamate  (cytosol)
   Genes: WP_079446105.1

100. UDP-N-acetylmuramoyl-L-alanyl-D-glutamyl-meso-2,6-diaminopimelate synthetase, EC 6.3.2.13
   Meso-2,6-Diaminoheptanedioate + ATP + UDP-N-acetylmuramoyl-L-alanyl-D-glutamate -> ADP + H+ + Phosphate + UDP-N-acetylmuramoyl-L-alanyl-D-gamma-glutamyl-meso-2,6-diaminopimelate  (cytosol)
   Genes: WP_079446181.1

101. Alpha-D-glucose cytidylyltransferase, EC 2.7.7.33
   CTP + D-Glucose 1-phosphate + H+ <-> Diphosphate + CDP-glucose  (cytosol)
   Genes: WP_079447666.1

102. CDP glucose 4 6 dehydratase, EC 4.2.1.45
   CDP-glucose -> H2O + CDP-4-dehydro-6-deoxy-D-glucose  (cytosol)

103. CDP 4 dehydro 6 deoxyglucose reductase
   H+ + Nicotinamide adenine dinucleotide - reduced + CDP-4-dehydro-6-deoxy-D-glucose -> H2O + Nicotinamide adenine dinucleotide + CDP-4-dehydro-3-6-dideoxy-D-glucose  (cytosol)

104. CDP abequose synthase
   H+ + Nicotinamide adenine dinucleotide - reduced + CDP-4-dehydro-3-6-dideoxy-D-glucose -> Nicotinamide adenine dinucleotide + CDP-abequose  (cytosol)

105. Glucose-1-phosphate thymidylyltransferase, EC 2.7.7.24
   DTTP + D-Glucose 1-phosphate + H+ -> DTDPglucose + Diphosphate  (cytosol)
   Genes: WP_079445702.1 or WP_079447666.1

106. DTDPglucose 4,6-dehydratase, EC 4.2.1.46
   DTDPglucose -> DTDP-4-dehydro-6-deoxy-D-glucose + H2O  (cytosol)
   Genes: WP_079445701.1 or WP_079446001.1 or WP_079447454.1

107. DTDP-4-dehydrorhamnose 3,5-epimerase, EC 5.1.3.13
   DTDP-4-dehydro-6-deoxy-D-glucose -> DTDP-4-dehydro-6-deoxy-L-mannose  (cytosol)
   Genes: WP_079445703.1

108. DTDP-4-dehydrorhamnose reductase, EC 1.1.1.133
   DTDP-4-dehydro-6-deoxy-L-mannose + H+ + Nicotinamide adenine dinucleotide phosphate - reduced -> DTDP-L-rhamnose + Nicotinamide adenine dinucleotide phosphate  (cytosol)
   Genes: WP_079445704.1

109. UTP-glucose-1-phosphate uridylyltransferase (irreversible), EC 2.7.7.9
   D-Glucose 1-phosphate + H+ + UTP -> Diphosphate + UDPglucose  (cytosol)
   Genes: WP_079445903.1

110. UDPglucose 6-dehydrogenase, EC 1.1.1.22
   H2O + 2 Nicotinamide adenine dinucleotide + UDPglucose -> 3 H+ + 2 Nicotinamide adenine dinucleotide - reduced + UDP-D-glucuronate  (cytosol)
   Genes: WP_079445700.1 or WP_079447403.1 or WP_087881193.1

111. Glutamine-fructose-6-phosphate transaminase, EC 2.6.1.16
   D-Fructose 6-phosphate + L-Glutamine -> D-Glucosamine 6-phosphate + L-Glutamate  (cytosol)
   Genes: WP_079446551.1

112. Phosphoglucosamine mutase, EC 5.4.2.10
   D-Glucosamine 1-phosphate <-> D-Glucosamine 6-phosphate  (cytosol)
   Genes: WP_079445433.1 or WP_079445889.1 or WP_079447070.1

113. Glutamate racemase, EC 5.1.1.3
   D-Glutamate <-> L-Glutamate  (cytosol)
   Genes: WP_079446453.1

114. Mannose-1-phosphate guanylyltransferase (GDP), EC 2.7.7.22
   GDP + H+ + D-Mannose 1-phosphate -> GDP-D-mannose + Phosphate  (cytosol)
   Genes: WP_079445104.1 or WP_087881117.1

115. GDP-mannose mannosyl hydrolase
   GDP-D-mannose + H2O -> GDP + H+ + D-Mannose  (cytosol)
   Genes: WP_079448266.1

116. Myo-inositol 1-phosphatase, EC 3.1.3.25
   H2O + 1D-myo-Inositol 1-phosphate -> Myo-Inositol + Phosphate  (cytosol)
   Genes: WP_079445909.1 or WP_079448123.1

117. O-antigen Acetyl-Transferase
   Acetyl-CoA + Undecaprenyl diphosphate galactose-rhamnose-mannose-abequose -> Coenzyme A + Undecaprenyl diphosphate galactose-rhamnose-mannose-abequose-acetyl  (cytosol)

118. Undecaprenyl-diphosphatase
   H2O + Undecaprenyl diphosphate -> H+ + Phosphate + Undecaprenyl phosphate  (cytosol)
   Genes: WP_079445240.1 or WP_079446782.1

119. Undecaprenyl phosphate 4-amino-4-deoxy L-arabinose synthase
   Undecaprenyl phosphate + Uridine 5''-diphospho-{beta}-4-deoxy-4-amino-L-arabinose -> Undecaprenyl phosphate-4-amino-4-deoxy-L-arabinose + UDP  (cytosol)
   Genes: WP_079446571.1 or WP_079447587.1